D-ribose degradation in Dyadobacter soli

Class: Carbohydrate metabolism. Proteins placed by automatic annotation (unreviewed entries).

Sub-pathway: D-ribose 5-phosphate from beta-D-ribopyranose
Step 2 of 2: ribokinase (EC 2.7.1.15). Genes: rbsK (SAMN04487996_119143, A0A1G7UYY3)
  D-ribose + ATP = D-ribose 5-phosphate + ADP + H(+) [RHEA:13697]
